Clusters of the STRING functional association network
Organism: Triticum urartu
Each line gives the genes, then the name.

TRIUR3_10748, TRIUR3_08590, TRIUR3_04168, TRIUR3_01010, T1NQT4_TRIUA -> Cdc73/Paf1 complex, and Elongin complex
TRIUR3_05480, TRIUR3_16249, TRIUR3_04621, TRIUR3_07897, TRIUR3_05479, TRIUR3_06938, TRIUR3_24495, TRIUR3_30388, TRIUR3_18246, TRIUR3_11597, TRIUR3_11596, TRIUR3_27593, TRIUR3_09227, TRIUR3_06937, TRIUR3_33146, TRIUR3_16037, TRIUR3_27357, TRIUR3_20740, TRIUR3_10910, TRIUR3_35265, TRIUR3_27238, TRIUR3_11686, TRIUR3_14093, TRIUR3_18977, TRIUR3_24630, TRIUR3_34438, TRIUR3_10001, TRIUR3_03142, TRIUR3_28717, TRIUR3_12603, TRIUR3_25678, TRIUR3_13518, TRIUR3_12172, TRIUR3_03980, TRIUR3_10154, TRIUR3_00347, TRIUR3_06939, TRIUR3_17451, TRIUR3_25998, TRIUR3_12971, TRIUR3_17450, TRIUR3_29921, TRIUR3_10270, T1L9Y6_TRIUA, T1LCE0_TRIUA, T1LDP6_TRIUA, T1LJL2_TRIUA, T1LR28_TRIUA, T1LXL4_TRIUA, T1M0H7_TRIUA, T1M5M3_TRIUA, T1MZ14_TRIUA, T1N8B2_TRIUA, T1NFH1_TRIUA, T1NRB9_TRIUA, T1NU70_TRIUA, T1NVU8_TRIUA -> Mixed, incl. Pseudouridine synthase, catalytic domain superfamily, and GTP binding domain
TRIUR3_16249, TRIUR3_04621, TRIUR3_07897, TRIUR3_05479, TRIUR3_06938, TRIUR3_24495, TRIUR3_18246, TRIUR3_11597, TRIUR3_11596, TRIUR3_27593, TRIUR3_09227, TRIUR3_06937, TRIUR3_33146, TRIUR3_16037, TRIUR3_27357, TRIUR3_20740, TRIUR3_35265, TRIUR3_27238, TRIUR3_11686, TRIUR3_24630, TRIUR3_34438, TRIUR3_10001, TRIUR3_03142, TRIUR3_28717, TRIUR3_12603, TRIUR3_25678, TRIUR3_13518, TRIUR3_12172, TRIUR3_10154, TRIUR3_00347, TRIUR3_06939, TRIUR3_17451, TRIUR3_25998, TRIUR3_12971, TRIUR3_17450, TRIUR3_29921, TRIUR3_10270, T1LDP6_TRIUA, T1LXL4_TRIUA, T1M5M3_TRIUA, T1MZ14_TRIUA, T1N8B2_TRIUA, T1NFH1_TRIUA, T1NRB9_TRIUA -> Mixed, incl. Pseudouridine synthase, catalytic domain superfamily, and GTP binding domain
TRIUR3_16249, TRIUR3_04621, TRIUR3_06938, TRIUR3_24495, TRIUR3_18246, TRIUR3_11597, TRIUR3_11596, TRIUR3_09227, TRIUR3_06937, TRIUR3_27357, TRIUR3_27238, TRIUR3_24630, TRIUR3_10001, TRIUR3_03142, TRIUR3_12603, TRIUR3_25678, TRIUR3_12172, TRIUR3_10154, TRIUR3_00347, TRIUR3_06939, TRIUR3_17451, TRIUR3_25998, TRIUR3_17450, TRIUR3_10270, T1LDP6_TRIUA, T1MZ14_TRIUA, T1N8B2_TRIUA -> Mixed, incl. Pseudouridine synthase, catalytic domain superfamily, and Cell-Cell communication
TRIUR3_16249, TRIUR3_04621, TRIUR3_24495, TRIUR3_18246, TRIUR3_11596, TRIUR3_09227, TRIUR3_06937, TRIUR3_27357, TRIUR3_27238, TRIUR3_24630, TRIUR3_10001, TRIUR3_03142, TRIUR3_12603, TRIUR3_25678, TRIUR3_10154, TRIUR3_06939, TRIUR3_17451, TRIUR3_25998, TRIUR3_17450, T1MZ14_TRIUA, T1N8B2_TRIUA -> Pseudouridine synthase, catalytic domain superfamily, and SpoU rRNA Methylase family
TRIUR3_16249, TRIUR3_04621, TRIUR3_24495, TRIUR3_18246, TRIUR3_09227, TRIUR3_27238, TRIUR3_24630, TRIUR3_03142, TRIUR3_25678, TRIUR3_10154, TRIUR3_06939, TRIUR3_17451, TRIUR3_25998, TRIUR3_17450, T1MZ14_TRIUA, T1N8B2_TRIUA -> Mixed, incl. Enzyme-directed rRNA pseudouridine synthesis, and SpoU rRNA Methylase family
TRIUR3_16249, TRIUR3_04621, TRIUR3_18246, TRIUR3_09227, TRIUR3_27238, TRIUR3_03142, TRIUR3_25678, TRIUR3_10154, TRIUR3_17450, T1MZ14_TRIUA, T1N8B2_TRIUA -> Mixed, incl. SpoU rRNA Methylase family, and tRNA pseudouridine synthase D (TruD)
TRIUR3_16249, TRIUR3_04621, TRIUR3_25678, TRIUR3_17450, T1N8B2_TRIUA -> Mixed, incl. tRNA pseudouridine synthase D (TruD), and GTP-binding protein, orthogonal bundle domain superfamily
TRIUR3_07897, TRIUR3_05479, TRIUR3_27593, TRIUR3_33146, TRIUR3_16037, TRIUR3_20740, TRIUR3_35265, TRIUR3_11686, TRIUR3_34438, TRIUR3_28717, TRIUR3_13518, TRIUR3_12971, TRIUR3_29921, T1LXL4_TRIUA, T1M5M3_TRIUA, T1NFH1_TRIUA, T1NRB9_TRIUA -> Mixed, incl. Endoplasmic reticulum vesicle transporter, and TRAM domain
TRIUR3_05479, TRIUR3_27593, TRIUR3_16037, TRIUR3_35265, TRIUR3_11686, TRIUR3_34438, TRIUR3_13518, TRIUR3_12971, TRIUR3_29921, T1NFH1_TRIUA, T1NRB9_TRIUA -> Endoplasmic reticulum vesicle transporter, and GTP-binding protein EngA
TRIUR3_16037, TRIUR3_13518, TRIUR3_12971, TRIUR3_29921, T1NFH1_TRIUA, T1NRB9_TRIUA -> Mixed, incl. GTP-binding protein EngA, and Endoplasmic reticulum vesicle transporter
TRIUR3_15936, TRIUR3_04249, TRIUR3_34911, TRIUR3_15206, TRIUR3_03619, TRIUR3_20362, TRIUR3_13553, T1LD28_TRIUA, T1LNL3_TRIUA, T1LWH4_TRIUA, T1M496_TRIUA, T1MCT9_TRIUA, T1MQA5_TRIUA, T1MX28_TRIUA, T1NC72_TRIUA -> Mixed, incl. Leucine Rich repeats (2 copies), and Protein of unknown function, DUF573
TRIUR3_07897, TRIUR3_33146, TRIUR3_20740, TRIUR3_28717, T1LXL4_TRIUA, T1M5M3_TRIUA -> Mixed, incl. TRAM domain, and Tetrapyrrole methylase superfamily
TRIUR3_15936, TRIUR3_04249, TRIUR3_20362, T1LWH4_TRIUA, T1MCT9_TRIUA, T1MQA5_TRIUA -> Mixed, incl. Leucine Rich repeats (2 copies), and Growth factor receptor cysteine-rich domain superfamily
TRIUR3_05480, TRIUR3_14093, TRIUR3_03980, T1L9Y6_TRIUA, T1LCE0_TRIUA, T1LJL2_TRIUA, T1LR28_TRIUA, T1NVU8_TRIUA -> AMP dimethylallyltransferase activity, and GTP-binding GTPase Middle Region
TRIUR3_11485, TRIUR3_11484, TRIUR3_02692, TRIUR3_09761, TRIUR3_02302, TRIUR3_25689, TRIUR3_11487, TRIUR3_10402, TRIUR3_25688, TRIUR3_18265, TRIUR3_02694, TRIUR3_32794, TRIUR3_19825, TRIUR3_11486 -> Mixed, incl. Peptidyl-lysine modification to peptidyl-hypusine, and Exportin 4/7-like
TRIUR3_09761, TRIUR3_02302, TRIUR3_10402, TRIUR3_18265, TRIUR3_02694 -> Peptidyl-lysine modification to peptidyl-hypusine, and Elongation factor P, C-terminal
TRIUR3_11485, TRIUR3_11484, TRIUR3_11487, TRIUR3_19825, TRIUR3_11486 -> Purine ribonucleoside monophosphate biosynthesis
TRIUR3_17050, TRIUR3_09303, TRIUR3_33695, TRIUR3_26708, TRIUR3_25454, TRIUR3_23920, TRIUR3_13948, TRIUR3_26150, TRIUR3_03486, TRIUR3_20042, TRIUR3_25875, TRIUR3_01147, TRIUR3_16212, TRIUR3_07950, TRIUR3_01844, TRIUR3_27638, TRIUR3_34145, TRIUR3_26641, TRIUR3_01322, TRIUR3_25419, TRIUR3_30346, TRIUR3_25184, TRIUR3_04265, TRIUR3_21938, TRIUR3_30703, TRIUR3_04349, TRIUR3_14146, TRIUR3_00658, TRIUR3_31059, TRIUR3_21150, TRIUR3_03482, TRIUR3_17240, TRIUR3_22112, TRIUR3_19966, TRIUR3_26470, T1LYB1_TRIUA, T1MGZ8_TRIUA, T1NA64_TRIUA, T1NPW6_TRIUA, T1NUK1_TRIUA -> U2 snRNP, and U1 snRNP
TRIUR3_17050, TRIUR3_09303, TRIUR3_33695, TRIUR3_26708, TRIUR3_25454, TRIUR3_23920, TRIUR3_26150, TRIUR3_03486, TRIUR3_20042, TRIUR3_25875, TRIUR3_01147, TRIUR3_16212, TRIUR3_07950, TRIUR3_01844, TRIUR3_27638, TRIUR3_34145, TRIUR3_26641, TRIUR3_01322, TRIUR3_30346, TRIUR3_25184, TRIUR3_21938, TRIUR3_30703, TRIUR3_04349, TRIUR3_14146, TRIUR3_31059, TRIUR3_21150, TRIUR3_03482, TRIUR3_22112, TRIUR3_19966, TRIUR3_26470, T1NA64_TRIUA, T1NUK1_TRIUA -> U2 snRNP, and U1 snRNA binding
TRIUR3_17050, TRIUR3_26708, TRIUR3_25454, TRIUR3_23920, TRIUR3_03486, TRIUR3_20042, TRIUR3_25875, TRIUR3_01147, TRIUR3_16212, TRIUR3_01844, TRIUR3_27638, TRIUR3_26641, TRIUR3_30346, TRIUR3_21938, TRIUR3_30703, TRIUR3_22112, T1NUK1_TRIUA -> U2 snRNP, and snRNP70, RNA recognition motif
TRIUR3_25875, TRIUR3_01147, TRIUR3_01844, TRIUR3_26641, T1NUK1_TRIUA -> U4 snRNP, and Small nuclear ribonucleoprotein Sm D2
TRIUR3_17050, TRIUR3_26708, TRIUR3_03486, TRIUR3_21938, TRIUR3_22112 -> Mixed, incl. Splicing factor 3B subunit 1, and Splicing factor 3B subunit 10 (SF3b10)
TRIUR3_34911, TRIUR3_03619, TRIUR3_13553, T1LNL3_TRIUA, T1M496_TRIUA -> Mixed, incl. Protein of unknown function, DUF573, and Leucine Rich repeats (2 copies)
TRIUR3_09303, TRIUR3_33695, TRIUR3_26150, TRIUR3_07950, TRIUR3_34145, TRIUR3_01322, TRIUR3_25184, TRIUR3_04349, TRIUR3_14146, TRIUR3_31059, TRIUR3_21150, TRIUR3_03482, TRIUR3_19966, TRIUR3_26470, T1NA64_TRIUA -> U2 snRNP, and SDE2-like, C-terminal domain
TRIUR3_09303, TRIUR3_33695, TRIUR3_26150, TRIUR3_07950, TRIUR3_25184, TRIUR3_04349, TRIUR3_31059, TRIUR3_21150, TRIUR3_03482, T1NA64_TRIUA -> U2 snRNP
TRIUR3_09303, TRIUR3_25184, TRIUR3_04349, TRIUR3_31059, TRIUR3_03482 -> Mixed, incl. Splicing factor 3B subunit 10 (SF3b10), and RNA recognition motif. (a.k.a. RRM, RBD, or RNP domain)
TRIUR3_13948, TRIUR3_04265, TRIUR3_00658, TRIUR3_17240, T1MGZ8_TRIUA -> Mixed, incl. Domain of unknown function DUF382, and CID domain
TRIUR3_05675, TRIUR3_32489, TRIUR3_07207, TRIUR3_01704, TRIUR3_23660, LSM3, TRIUR3_20978, TRIUR3_23187, LSM8, TRIUR3_32082, TRIUR3_07141, TRIUR3_11118, TRIUR3_32304, TRIUR3_30962, TRIUR3_14549, TRIUR3_25433, TRIUR3_10654, TRIUR3_01483, TRIUR3_19764, TRIUR3_33964, TRIUR3_04348, TRIUR3_10735, TRIUR3_06103, TRIUR3_17199, TRIUR3_32602, TRIUR3_07234, LSM5, TRIUR3_09475, TRIUR3_33198, LSM4, LSM1, T1LEB9_TRIUA, T1LH53_TRIUA, T1M8A7_TRIUA, T1MPM2_TRIUA, T1N1R8_TRIUA, T1N7S7_TRIUA, T1N8Z3_TRIUA, T1NBE6_TRIUA, T1NDE5_TRIUA -> Mixed, incl. U4/U6 x U5 tri-snRNP complex, and U6 snRNA binding
TRIUR3_32489, TRIUR3_01704, TRIUR3_23660, LSM3, TRIUR3_20978, TRIUR3_23187, LSM8, TRIUR3_32082, TRIUR3_11118, TRIUR3_32304, TRIUR3_30962, TRIUR3_14549, TRIUR3_10654, TRIUR3_01483, TRIUR3_19764, TRIUR3_04348, TRIUR3_06103, TRIUR3_32602, TRIUR3_07234, LSM5, TRIUR3_09475, TRIUR3_33198, LSM4, LSM1, T1LEB9_TRIUA, T1LH53_TRIUA, T1M8A7_TRIUA, T1N1R8_TRIUA, T1N7S7_TRIUA, T1N8Z3_TRIUA, T1NBE6_TRIUA -> U4/U6 x U5 tri-snRNP complex, and snRNP Sm proteins
TRIUR3_01704, TRIUR3_23660, LSM3, TRIUR3_20978, LSM8, TRIUR3_11118, TRIUR3_32304, TRIUR3_30962, TRIUR3_14549, TRIUR3_10654, TRIUR3_01483, TRIUR3_04348, TRIUR3_06103, TRIUR3_32602, LSM5, TRIUR3_09475, TRIUR3_33198, LSM4, LSM1, T1LEB9_TRIUA, T1LH53_TRIUA, T1M8A7_TRIUA, T1N1R8_TRIUA, T1N7S7_TRIUA, T1N8Z3_TRIUA, T1NBE6_TRIUA -> U4/U6 x U5 tri-snRNP complex, and Sm-like protein Lsm7
TRIUR3_01704, LSM3, TRIUR3_20978, LSM8, TRIUR3_11118, TRIUR3_32304, TRIUR3_30962, TRIUR3_14549, TRIUR3_10654, TRIUR3_01483, TRIUR3_06103, TRIUR3_32602, LSM5, LSM4, LSM1, T1LEB9_TRIUA, T1LH53_TRIUA, T1M8A7_TRIUA, T1N1R8_TRIUA, T1N7S7_TRIUA, T1N8Z3_TRIUA -> Spliceosomal tri-snRNP complex, and Sm-like protein Lsm7
TRIUR3_01704, TRIUR3_32304, TRIUR3_10654, TRIUR3_01483, TRIUR3_06103, T1LEB9_TRIUA, T1LH53_TRIUA, T1M8A7_TRIUA, T1N1R8_TRIUA, T1N7S7_TRIUA, T1N8Z3_TRIUA -> Mixed, incl. U4/U6 x U5 tri-snRNP complex, and Prp31 C terminal domain
TRIUR3_01483, TRIUR3_06103, T1LH53_TRIUA, T1M8A7_TRIUA, T1N7S7_TRIUA -> Spliceosomal tri-snRNP complex assembly, and Maturation of 5S rRNA
LSM3, TRIUR3_20978, LSM8, TRIUR3_11118, TRIUR3_30962, TRIUR3_14549, TRIUR3_32602, LSM5, LSM4, LSM1 -> U6 snRNP, and Sm-like protein Lsm7
LSM3, TRIUR3_32602, LSM5, LSM4, LSM1 -> U6 snRNP
TRIUR3_23660, TRIUR3_04348, TRIUR3_09475, TRIUR3_33198, T1NBE6_TRIUA -> Mixed, incl. U4 snRNA binding, and Prp31 C terminal domain
TRIUR3_32489, TRIUR3_23187, TRIUR3_32082, TRIUR3_19764, TRIUR3_07234 -> Mixed, incl. Regulation of miRNA metabolic process, and snRNA binding
TRIUR3_14609, TRIUR3_04251, T1L9J3_TRIUA, T1M1D2_TRIUA, T1MAX0_TRIUA, T1MFQ1_TRIUA -> Mixed, incl. Leucine Rich repeats (2 copies), and Rejection of pollen from other species
TRIUR3_05675, TRIUR3_07207, TRIUR3_25433, TRIUR3_10735, TRIUR3_17199 -> Mixed, incl. Sec63 domain, and U4/U6.U5 small nuclear ribonucleoprotein component Snu23
